# Quorum sensing - Fibrobacter succinogenes
KEGG pathway fsu02024
Organism: Fibrobacter succinogenes (Prokaryotes > Bacteria > Fibrobacterota > Fibrobacter)
Derived from the reference map by orthology, which does not show that the pathway is active here.
Class: Cellular Processes > Cellular community - prokaryotes

Genes:
Fisuc_0137: Anthranilate synthase [K01657; EC 4.1.3.27]
Fisuc_0174: Pectate lyase/Amb allergen [K01728; EC 4.2.2.2]
Fisuc_2481: Pectate lyase/Amb allergen [K01728; EC 4.2.2.2]
Fisuc_2565: Pectate lyase/Amb allergen [K01728; EC 4.2.2.2]
Fisuc_2363: Pectate lyase/Amb allergen [K01728; EC 4.2.2.2]
Fisuc_2393: AMP-dependent synthetase and ligase [K01897; EC 6.2.1.3]
Fisuc_1628: transcriptional regulator, Crp/Fnr family [K10914]
Fisuc_1471: putative transcriptional regulator, Crp/Fnr family [K10914]
Fisuc_2401: putative transcriptional regulator, Crp/Fnr family [K10914]
Fisuc_2933: Carbohydrate-binding CenC domain protein [K01218; EC 3.2.1.78]
Fisuc_0730: Mannan endo-1,4-beta-mannosidase [K01218; EC 3.2.1.78]
Fisuc_0729: Mannan endo-1,4-beta-mannosidase [K01218; EC 3.2.1.78]
Fisuc_1266: Beta-mannanase-like protein [K01218; EC 3.2.1.78]
Fisuc_1688: Mannan endo-1,4-beta-mannosidase [K01218; EC 3.2.1.78]
Fisuc_0727: Mannan endo-1,4-beta-mannosidase [K01218; EC 3.2.1.78]
Fisuc_2733: riboflavin biosynthesis protein RibD [K11752; EC 3.5.4.26, 1.1.1.193]
Fisuc_0437: extracellular solute-binding protein family 5 [K02035]
Fisuc_1230: extracellular solute-binding protein family 5 [K02035]
Fisuc_1229: binding-protein-dependent transport systems inner membrane component [K02033]
Fisuc_1228: binding-protein-dependent transport systems inner membrane component [K02034]
Fisuc_1227: oligopeptide/dipeptide ABC transporter, ATPase subunit [K02031]
Fisuc_0109: oligopeptide/dipeptide ABC transporter, ATPase subunit [K02031]
Fisuc_1226: ABC transporter related protein [K02032]
Fisuc_1750: membrane protein insertase, YidC/Oxa1 family [K03217]
Fisuc_0858: protein-export membrane protein SecD [K12257]
Fisuc_1277: preprotein translocase, SecE subunit [K03073]
Fisuc_2367: preprotein translocase, SecG subunit [K03075]
Fisuc_1402: preprotein translocase, SecY subunit [K03076]
Fisuc_2400: preprotein translocase, YajC subunit [K03210]
Fisuc_1461: preprotein translocase, SecA subunit [K03070; EC 7.4.2.8]
Fisuc_1575: signal recognition particle-docking protein FtsY [K03110]
Fisuc_2410: signal recognition particle protein [K03106; EC 3.6.5.4]
